IMP biosynthesis via salvage pathway in Rubripirellula reticaptiva

Class: Purine metabolism. Proteins placed by automatic annotation (unreviewed entries).

Sub-pathway: IMP from hypoxanthine
Step 1 of 1: hypoxanthine phosphoribosyltransferase (EC 2.4.2.8). Genes: hpt (Poly59_60900, A0A5C6EHL3)
  GMP + diphosphate = guanine + 5-phospho-alpha-D-ribose 1-diphosphate [RHEA:25424]
  IMP + diphosphate = hypoxanthine + 5-phospho-alpha-D-ribose 1-diphosphate [RHEA:17973]
